Organism: Bartonella melophagi K-2C. Proteins placed by automatic annotation (unreviewed entries).

Sub-pathway: 7,8-dihydrofolate from 2-amino-4-hydroxy-6-hydroxymethyl-7,8-dihydropteridine diphosphate and 4-aminobenzoate
Step 2 of 2: tetrahydrofolate synthase (EC 6.3.2.17). Genes: ME3_00176 (J0ZT60)
  (6S)-5,6,7,8-tetrahydrofolyl-(gamma-L-Glu)(n) + L-glutamate + ATP = (6S)-5,6,7,8-tetrahydrofolyl-(gamma-L-Glu)(n+1) + ADP + phosphate + H(+) [RHEA:10580]

Sub-pathway: 5,6,7,8-tetrahydrofolate from 7,8-dihydrofolate
Step 1 of 1: dihydrofolate reductase (EC 1.5.1.3). Genes: ME3_00534 (J0ZRY4)
  (6S)-5,6,7,8-tetrahydrofolate + NADP(+) = 7,8-dihydrofolate + NADPH + H(+) [RHEA:15009]

Pathway: tetrahydrofolate biosynthesis (cofactor biosynthesis) in Bartonella melophagi K-2C.
